MapMan bin: DNA damage response > nucleotide excision repair (NER) > multi-functional TFIIh complex
Species: Cardamine hirsuta
Database: MapMan bin assignment (PLAZA 5.0)
Identifier: 14.6.3
Parent bin: DNA damage response > nucleotide excision repair (NER)
Child terms with annotated genes: DNA damage response > nucleotide excision repair (NER) > multi-functional TFIIh complex > CAK kinase module (5); DNA damage response > nucleotide excision repair (NER) > multi-functional TFIIh complex > core module (11)

DNA damage response > nucleotide excision repair (NER) > multi-functional TFIIh complex > CAK kinase module (5):
- CARHR066760
- CARHR018630
- CARHR238660
- CARHR058850
- CARHR186150

DNA damage response > nucleotide excision repair (NER) > multi-functional TFIIh complex > core module (11):
- CARHR002530
- CARHR004500
- CARHR012690
- CARHR018930
- CARHR045410
- CARHR048860
- CARHR138110
- CARHR183180
- CARHR212960
- CARHR219980
- CARHR223580
